Carbohydrate-active enzymes of one genome, by CAZy family (locus or protein name [GenBank protein]).
Glycoside Hydrolases (GH) in 5 proteins; GlycosylTransferases (GT) in 5 proteins; Carbohydrate-Binding Modules (CBM) in 7 proteins

GH23
  KD983_00210 [QUK85795.1]
GH23+CBM50+CBM50
  KD983_03110 [QUK85402.1]
GH57
  KD983_01775 [QUK86065.1]
  KD983_00760 [QUK85892.1]
GH63
  KD983_04615 [QUK85665.1]
GT26
  KD983_01410 [QUK86003.1]
GT28
  KD983_02600 (MurG) [QUK86209.1]
GT51
  KD983_03535 [QUK85471.1]
GT119
  KD983_02480 (RodA) [QUK86191.1]
  KD983_01920 (FtsW) [QUK86091.1]
CBM50
  KD983_00800 [QUK85900.1]
  KD983_03540 [QUK86259.1]
  KD983_00205 [QUK85794.1]
  KD983_01315 [QUK85988.1]
CBM50+CBM50
  KD983_02195 [QUK86142.1]
  KD983_04295 [QUK85611.1]

Name of this entry: Treponema pallidum MD51x.